Pathway: Monobactam biosynthesis - Pontivivens nitratireducens
KEGG pathway mon00261
Organism: Pontivivens nitratireducens (Prokaryotes > Bacteria > Alphaproteobacteria > Pontivivens)
Projected from a reference pathway through KEGG orthologs, so not all of it need apply to this organism.
Class: Metabolism > Biosynthesis of other secondary metabolites

## Reactions
L-Aspartate => 4-Phospho-L-aspartate. ATP + L-Aspartate <=> ADP + 4-Phospho-L-aspartate (R00480, EC 2.7.2.4). Catalysed by aspartate kinase: G8E03_03485, G8E03_04080.
Sulfate => Adenylyl sulfate. ATP + Sulfate <=> Diphosphate + Adenylyl sulfate (R00529, EC 2.7.7.4). Catalysed by sulfate adenylyltransferase: G8E03_15785.
Pyruvate + L-Aspartate 4-semialdehyde => (2S,4S)-4-Hydroxy-2,3,4,5-tetrahydrodipicolinate. L-Aspartate 4-semialdehyde + Pyruvate <=> (2S,4S)-4-Hydroxy-2,3,4,5-tetrahydrodipicolinate + H2O (R10147, EC 4.3.3.7). Catalysed by 4-hydroxy-tetrahydrodipicolinate synthase: G8E03_04525, G8E03_13240.
(2S,4S)-4-Hydroxy-2,3,4,5-tetrahydrodipicolinate => 2,3,4,5-Tetrahydrodipicolinate. 2,3,4,5-Tetrahydrodipicolinate + NAD+ + H2O <=> (2S,4S)-4-Hydroxy-2,3,4,5-tetrahydrodipicolinate + NADH + H+ (R04198, EC 1.17.1.8). Catalysed by 4-hydroxy-tetrahydrodipicolinate reductase: G8E03_04590.
(2S,4S)-4-Hydroxy-2,3,4,5-tetrahydrodipicolinate => 2,3,4,5-Tetrahydrodipicolinate. 2,3,4,5-Tetrahydrodipicolinate + NADP+ + H2O <=> (2S,4S)-4-Hydroxy-2,3,4,5-tetrahydrodipicolinate + NADPH + H+ (R04199, EC 1.17.1.8). Catalysed by 4-hydroxy-tetrahydrodipicolinate reductase: G8E03_04590.

## Other genes on the map
G8E03_01310: aspartate-semialdehyde dehydrogenase [K00133; EC 1.2.1.11]
